Polypeptide chain elongation in Ehrlichia japonica

Class: Protein biosynthesis. Proteins placed by automatic annotation (unreviewed entries).

Other members. Genes: efp (EHF_0679, X5GID9)
